Malonyl-CoA biosynthesis in Streptomyces fagopyri

Class: Lipid metabolism. Proteins placed by automatic annotation (unreviewed entries).

Sub-pathway: malonyl-CoA from acetyl-CoA
Step 1 of 1: acetyl-CoA carboxytransferase (EC 2.1.3.15). Genes: GFH48_27515 (A0A5Q0LJ33)
  N(6)-carboxybiotinyl-L-lysyl-[protein] + acetyl-CoA = N(6)-biotinyl-L-lysyl-[protein] + malonyl-CoA [RHEA:54728]
